IMP biosynthesis via de novo pathway in Helicobacter ganmani

Class: Purine metabolism. Proteins placed by automatic annotation (unreviewed entries).

Sub-pathway: IMP from 5-formamido-1-(5-phospho-D-ribosyl)imidazole-4-carboxamide
Step 1 of 1: IMP cyclohydrolase (EC 3.5.4.10); phosphoribosylaminoimidazolecarboxamide formyltransferase (EC 2.1.2.3). Genes: purH (CQA43_00715, A0A3D8IGI9)
  IMP + H2O = 5-formamido-1-(5-phospho-D-ribosyl)imidazole-4-carboxamide [RHEA:18445]
  (6R)-10-formyltetrahydrofolate + 5-amino-1-(5-phospho-beta-D-ribosyl)imidazole-4-carboxamide = 5-formamido-1-(5-phospho-D-ribosyl)imidazole-4-carboxamide + (6S)-5,6,7,8-tetrahydrofolate [RHEA:22192]

Sub-pathway: N(1)-(5-phospho-D-ribosyl)glycinamide from 5-phospho-alpha-D-ribose 1-diphosphate
Step 1 of 2: amidophosphoribosyltransferase (EC 2.4.2.14). Genes: purF (CQA43_00240, A0A3D8IHH0)
  5-phospho-beta-D-ribosylamine + L-glutamate + diphosphate = 5-phospho-alpha-D-ribose 1-diphosphate + L-glutamine + H2O [RHEA:14905]
Step 2 of 2: phosphoribosylamine--glycine ligase (EC 6.3.4.13). Genes: purD (CQA43_03855, A0A3D8IEV2)
  5-phospho-beta-D-ribosylamine + glycine + ATP = N(1)-(5-phospho-beta-D-ribosyl)glycinamide + ADP + phosphate + H(+) [RHEA:17453]

Sub-pathway: N(2)-formyl-N(1)-(5-phospho-D-ribosyl)glycinamide from N(1)-(5-phospho-D-ribosyl)glycinamide (10-formyl THF route)
Step 1 of 1: phosphoribosylglycinamide formyltransferase 1 (EC 2.1.2.2). Genes: purN (CQA43_04175, A0A3D8IDS0)
  N(1)-(5-phospho-beta-D-ribosyl)glycinamide + (6R)-10-formyltetrahydrofolate = N(2)-formyl-N(1)-(5-phospho-beta-D-ribosyl)glycinamide + (6S)-5,6,7,8-tetrahydrofolate + H(+) [RHEA:15053]

Sub-pathway: 5-amino-1-(5-phospho-D-ribosyl)imidazole from N(2)-formyl-N(1)-(5-phospho-D-ribosyl)glycinamide
Step 1 of 2: phosphoribosylformylglycinamidine synthase (EC 6.3.5.3). Genes: purS (CQA43_07680, A0A3D8IB46), purL (CQA43_00750, A0A3D8II98)
  N(2)-formyl-N(1)-(5-phospho-beta-D-ribosyl)glycinamide + L-glutamine + ATP + H2O = 2-formamido-N(1)-(5-O-phospho-beta-D-ribosyl)acetamidine + L-glutamate + ADP + phosphate + H(+) [RHEA:17129]
Step 1 of 2: phosphoribosylformylglycinamidine synthase (EC 6.3.5.3); glutaminase (EC 3.5.1.2). Genes: purQ (CQA43_07685, A0A3D8IAL6)
  N(2)-formyl-N(1)-(5-phospho-beta-D-ribosyl)glycinamide + L-glutamine + ATP + H2O = 2-formamido-N(1)-(5-O-phospho-beta-D-ribosyl)acetamidine + L-glutamate + ADP + phosphate + H(+) [RHEA:17129]
  L-glutamine + H2O = L-glutamate + NH4(+) [RHEA:15889]
Step 2 of 2: phosphoribosylformylglycinamidine cyclo-ligase (EC 6.3.3.1). Genes: purM (CQA43_08400, A0A3D8IAD8)
  2-formamido-N(1)-(5-O-phospho-beta-D-ribosyl)acetamidine + ATP = 5-amino-1-(5-phospho-beta-D-ribosyl)imidazole + ADP + phosphate + H(+) [RHEA:23032]

Sub-pathway: 5-amino-1-(5-phospho-D-ribosyl)imidazole-4-carboxylate from 5-amino-1-(5-phospho-D-ribosyl)imidazole (N5-CAIR route)
Step 2 of 2: 5-(carboxyamino)imidazole ribonucleotide mutase (EC 5.4.99.18). Genes: purE (CQA43_05985, A0A3D8IC66)
  5-carboxyamino-1-(5-phospho-D-ribosyl)imidazole + H(+) = 5-amino-1-(5-phospho-D-ribosyl)imidazole-4-carboxylate [RHEA:13193]

Sub-pathway: 5-amino-1-(5-phospho-D-ribosyl)imidazole-4-carboxamide from 5-amino-1-(5-phospho-D-ribosyl)imidazole-4-carboxylate
Step 1 of 2: phosphoribosylaminoimidazolesuccinocarboxamide synthase (EC 6.3.2.6). Genes: purC (CQA43_07675, A0A3D8IAV2)
  5-amino-1-(5-phospho-D-ribosyl)imidazole-4-carboxylate + L-aspartate + ATP = (2S)-2-[5-amino-1-(5-phospho-beta-D-ribosyl)imidazole-4-carboxamido]succinate + ADP + phosphate + 2 H(+) [RHEA:22628]
Step 2 of 2: adenylosuccinate lyase (EC 4.3.2.2). Genes: CQA43_03885 (A0A3D8IDP3)
  N(6)-(1,2-dicarboxyethyl)-AMP = fumarate + AMP [RHEA:16853]
  (2S)-2-[5-amino-1-(5-phospho-beta-D-ribosyl)imidazole-4-carboxamido]succinate = 5-amino-1-(5-phospho-beta-D-ribosyl)imidazole-4-carboxamide + fumarate [RHEA:23920]

Sub-pathway: formate from 10-formyl-5,6,7,8-tetrahydrofolate
Step 1 of 1: formyltetrahydrofolate deformylase (EC 3.5.1.10). Genes: purU (CQA43_05245, A0A3D8IDL1)
  (6R)-10-formyltetrahydrofolate + H2O = (6S)-5,6,7,8-tetrahydrofolate + formate + H(+) [RHEA:19833]
